A KEGG organism pathway
Organism: Desulfobacca acetoxidans (Prokaryotes > Bacteria > Thermodesulfobacteriota > Desulfobacca)
The steps and any description are KEGG's general ones. This genome's genes are matched to them by orthology.

Reaction sequence 1:
(1) D-Ribulose 5-phosphate + Formaldehyde <=> D-arabino-Hex-3-ulose 6-phosphate (R05338, EC 4.1.2.43). Catalysed by 3-hexulose-6-phosphate synthase / 6-phospho-3-hexuloisomerase: Desac_1176.
(2) D-arabino-Hex-3-ulose 6-phosphate <=> D-Fructose 6-phosphate (R05339, EC 5.3.1.27). Catalysed by 6-phospho-3-hexuloisomerase: Desac_1177; 3-hexulose-6-phosphate synthase / 6-phospho-3-hexuloisomerase: Desac_1176.
(3) D-Fructose 6-phosphate => D-Fructose 1,6-bisphosphate. ATP + D-Fructose 6-phosphate <=> ADP + D-Fructose 1,6-bisphosphate (R00756, EC 2.7.1.11). Catalysed by 6-phosphofructokinase 1: Desac_2907.
(4) D-Fructose 1,6-bisphosphate <=> D-Glyceraldehyde 3-phosphate. D-Fructose 1,6-bisphosphate <=> Glycerone phosphate + D-Glyceraldehyde 3-phosphate (R01068, EC 4.1.2.13). Catalysed by fructose 1,6-bisphosphate aldolase/phosphatase: Desac_2117; fructose-bisphosphate aldolase, class I: Desac_1262; fructose-bisphosphate aldolase / 2-amino-3,7-dideoxy-D-threo-hept-6-ulosonate synthase: Desac_0652.

Reaction sequence 2 (genes listed for only part of it):
(1) 3-Phospho-D-glycerate => 3-Phosphonooxypyruvate. 3-Phospho-D-glycerate + NAD+ <=> 3-Phosphonooxypyruvate + NADH + H+ (R01513, EC 1.1.1.95). Catalysed by D-3-phosphoglycerate dehydrogenase / 2-oxoglutarate reductase: Desac_1278.
(2) 3-Phosphonooxypyruvate => O-Phospho-L-serine. Reaction R04173. No gene is listed for this step.
(3) O-Phospho-L-serine => L-Serine. O-Phospho-L-serine + H2O <=> L-Serine + Orthophosphate (R00582, EC 3.1.3.3). Catalysed by phosphoserine phosphatase: Desac_2759.

Further reactions:
Glycine => L-Serine. 5,10-Methylenetetrahydrofolate + Glycine + H2O <=> Tetrahydrofolate + L-Serine (R00945, EC 2.1.2.1). Catalysed by glycine hydroxymethyltransferase: Desac_0555.
2-Phospho-D-glycerate <=> Phosphoenolpyruvate. 2-Phospho-D-glycerate <=> Phosphoenolpyruvate + H2O (R00658, EC 4.2.1.11). Catalysed by enolase 1/2/3: Desac_2750.
Oxaloacetate => (S)-Malate. (S)-Malate + NAD+ <=> Oxaloacetate + NADH + H+ (R00342, EC 1.1.1.37). Catalysed by malate dehydrogenase: Desac_0037.
CO2 => Formylmethanofuran. Formylmethanofuran + 2 Oxidized ferredoxin + H2O <=> Methanofuran + 2 Reduced ferredoxin + CO2 + 2 H+ (R03015, EC 1.2.7.12). Catalysed by formylmethanofuran dehydrogenase subunit A: Desac_1100; formylmethanofuran dehydrogenase subunit B: Desac_1099; 4Fe-4S ferredoxin: Desac_0919; 4Fe-4S ferredoxin: Desac_1101; formylmethanofuran dehydrogenase subunit E: Desac_1057.
Coenzyme M 7-mercaptoheptanoylthreonine-phosphate heterodisulfide => Coenzyme B + Coenzyme M. Coenzyme B + Coenzyme M + 2 Oxidized ferredoxin <=> Coenzyme M 7-mercaptoheptanoylthreonine-phosphate heterodisulfide + 2 Reduced ferredoxin + 2 H+ (R11931, EC 1.8.7.3). Catalysed by heterodisulfide reductase subunit A2: Desac_0918, Desac_0836, Desac_0822, Desac_0917, Desac_0669, Desac_0818, Desac_0834, Desac_1103, Desac_0311; heterodisulfide reductase subunit B2: Desac_0823, Desac_0668; heterodisulfide reductase subunit C2: Desac_0667, Desac_1102, Desac_0824.
Coenzyme M 7-mercaptoheptanoylthreonine-phosphate heterodisulfide => Coenzyme B + Coenzyme M. Coenzyme B + Coenzyme M + 2 Coenzyme F420 + 2 Reduced ferredoxin + 2 H+ <=> Coenzyme M 7-mercaptoheptanoylthreonine-phosphate heterodisulfide + 2 Reduced coenzyme F420 + 2 Oxidized ferredoxin (R11928, EC 1.8.98.4). Catalysed by heterodisulfide reductase subunit A2: Desac_0918, Desac_0836, Desac_0822, Desac_0917, Desac_0669, Desac_0818, Desac_0834, Desac_1103, Desac_0311; heterodisulfide reductase subunit B2: Desac_0823, Desac_0668; heterodisulfide reductase subunit C2: Desac_0667, Desac_1102, Desac_0824.
Coenzyme M 7-mercaptoheptanoylthreonine-phosphate heterodisulfide => Coenzyme B + Coenzyme M. Coenzyme B + Coenzyme M + 2 Reduced ferredoxin + 2 H+ <=> Coenzyme M 7-mercaptoheptanoylthreonine-phosphate heterodisulfide + 2 Oxidized ferredoxin + 2 Hydrogen (R11943, EC 1.8.98.5). Catalysed by heterodisulfide reductase subunit A2: Desac_0918, Desac_0836, Desac_0822, Desac_0917, Desac_0669, Desac_0818, Desac_0834, Desac_1103, Desac_0311; heterodisulfide reductase subunit B2: Desac_0823, Desac_0668; heterodisulfide reductase subunit C2: Desac_0667, Desac_1102, Desac_0824; F420-non-reducing hydrogenase iron-sulfur subunit: Desac_0036, Desac_0821, Desac_0833, Desac_0835, Desac_2151, Desac_1039, Desac_0312.
Coenzyme M 7-mercaptoheptanoylthreonine-phosphate heterodisulfide => Coenzyme B + Coenzyme M. Coenzyme B + Coenzyme M + 2 Reduced ferredoxin + 2 CO2 + 2 H+ <=> Coenzyme M 7-mercaptoheptanoylthreonine-phosphate heterodisulfide + 2 Oxidized ferredoxin + 2 Formate (R11944, EC 1.8.98.6). Catalysed by heterodisulfide reductase subunit A2: Desac_0918, Desac_0836, Desac_0822, Desac_0917, Desac_0669, Desac_0818, Desac_0834, Desac_1103, Desac_0311; heterodisulfide reductase subunit B2: Desac_0823, Desac_0668; heterodisulfide reductase subunit C2: Desac_0667, Desac_1102, Desac_0824; F420-non-reducing hydrogenase iron-sulfur subunit: Desac_0036, Desac_0821, Desac_0833, Desac_0835, Desac_2151, Desac_1039, Desac_0312.
Acetyl-CoA => 5-Methyl-5,6,7,8-tetrahydromethanopterin. Acetyl-CoA + 5,6,7,8-Tetrahydromethanopterin <=> CoA + 5-Methyl-5,6,7,8-tetrahydromethanopterin + CO (R09096). Catalysed by acetyl-CoA decarbonylase/synthase, CODH/ACS complex subunit delta: Desac_1965; acetyl-CoA decarbonylase/synthase, CODH/ACS complex subunit gamma: Desac_1968.
(2R)-3-Sulfolactate => 3-Sulfopyruvate. (2R)-3-Sulfolactate + NAD+ <=> 3-Sulfopyruvate + NADH + H+ (R07136, EC 1.1.1.37). Catalysed by malate dehydrogenase: Desac_0037.
D-Fructose 1,6-bisphosphate => D-Fructose 6-phosphate. D-Fructose 1,6-bisphosphate + H2O <=> D-Fructose 6-phosphate + Orthophosphate (R00762, EC 3.1.3.11). Catalysed by fructose 1,6-bisphosphate aldolase/phosphatase: Desac_2117.
CO2 <=> CO. CO + H2O + 2 Oxidized ferredoxin <=> CO2 + 2 Reduced ferredoxin + 2 H+ (R07157, EC 1.2.7.4). Catalysed by anaerobic carbon-monoxide dehydrogenase catalytic subunit: Desac_2050, Desac_1966, Desac_0166.
CO => Acetyl-CoA. Acetyl-CoA + Tetrahydrosarcinapterin <=> CoA + 5-Methyl-H4SPT + CO (R10219). Catalysed by acetyl-CoA decarbonylase/synthase, CODH/ACS complex subunit delta: Desac_1965; acetyl-CoA decarbonylase/synthase, CODH/ACS complex subunit gamma: Desac_1968.
L-Serine => 5,10-Methylenetetrahydromethanopterin. L-Serine + 5,6,7,8-Tetrahydromethanopterin <=> 5,10-Methylenetetrahydromethanopterin + Glycine + H2O (R09099, EC 2.1.2.1). Catalysed by glycine hydroxymethyltransferase: Desac_0555.
2-Phospho-D-glycerate <=> 3-Phospho-D-glycerate (R01518, EC 5.4.2.11, 5.4.2.12). Catalysed by 2,3-bisphosphoglycerate-dependent phosphoglycerate mutase: Desac_2062; 2,3-bisphosphoglycerate-independent phosphoglycerate mutase: Desac_2027.
CO2 => Formate. Formate + NADP+ <=> CO2 + NADPH + H+ (R00134, EC 1.17.1.10). Catalysed by formate dehydrogenase (NADP+) alpha subunit: Desac_2111, Desac_1071.
Formate => CO2. Formate + NAD+ <=> H+ + CO2 + NADH (R00519, EC 1.17.1.9). Catalysed by formate dehydrogenase major subunit: Desac_1067, Desac_1056, Desac_1073; formate dehydrogenase subunit gamma: Desac_0068.
Formylmethanofuran => Formate. Formylmethanofuran + H2O <=> Formate + Methanofuran (R08060, EC 1.2.7.12). Catalysed by formylmethanofuran dehydrogenase subunit A: Desac_1100; formylmethanofuran dehydrogenase subunit B: Desac_1099; 4Fe-4S ferredoxin: Desac_0919; 4Fe-4S ferredoxin: Desac_1101; formylmethanofuran dehydrogenase subunit E: Desac_1057.
Acetyl-CoA => Pyruvate. 2 Reduced ferredoxin + Acetyl-CoA + CO2 + 2 H+ <=> 2 Oxidized ferredoxin + Pyruvate + CoA (R01196, EC 1.2.7.1). Catalysed by pyruvate ferredoxin oxidoreductase alpha subunit: Desac_1354; pyruvate ferredoxin oxidoreductase beta subunit: Desac_1353; pyruvate ferredoxin oxidoreductase delta subunit: Desac_1355; pyruvate ferredoxin oxidoreductase gamma subunit: Desac_1356.
Pyruvate => Phosphoenolpyruvate. ATP + Pyruvate + H2O <=> AMP + Phosphoenolpyruvate + Orthophosphate (R00199, EC 2.7.9.2). Catalysed by pyruvate, water dikinase: Desac_2394, Desac_0299, Desac_1133, Desac_1607, Desac_1774, Desac_0436, Desac_2440.

Compounds on the reference map, across all species:
CO2; Pyruvate; Acetyl-CoA; Acetate; Oxaloacetate; Glycine; Glyoxylate; Formate; L-Serine; Formaldehyde; Phosphoenolpyruvate; L-Tyrosine; D-Fructose 6-phosphate; Tetrahydrofolate; Glycerone phosphate; D-Glyceraldehyde 3-phosphate; Methanol; 5,10-Methylenetetrahydrofolate; (S)-Malate; Hydroxypyruvate; Glycerone; 3-Phospho-D-glycerate; D-Ribulose 5-phosphate; Methylamine; Acetyl phosphate; D-Xylulose 5-phosphate; CO; D-Glycerate; 2-Oxoadipate; D-Fructose 1,6-bisphosphate; Tyramine; Dimethylamine; Trimethylamine; Sulfoacetaldehyde; 2-Phospho-D-glycerate; Methanofuran; Coenzyme F420; Formylmethanofuran; O-Phospho-L-serine; S-Formylglutathione; N-Methyl-L-glutamate; Reduced coenzyme F420; Trimethylamine N-oxide; 5,6,7,8-Tetrahydromethanopterin; 5-Formyl-5,6,7,8-tetrahydromethanopterin; Methane; 3-Phosphonooxypyruvate; Coenzyme M; 2-(Methylthio)ethanesulfonate; 5,10-Methenyltetrahydromethanopterin; L-Malyl-CoA; 5,10-Methylenetetrahydromethanopterin; 5-Methyl-5,6,7,8-tetrahydromethanopterin; Coenzyme B; 5-Amino-6-(1-D-ribitylamino)uracil; Coenzyme M 7-mercaptoheptanoylthreonine-phosphate heterodisulfide; 3-Sulfopyruvate; D-arabino-Hex-3-ulose 6-phosphate; (2R)-O-Phospho-3-sulfolactate; (2R)-3-Sulfolactate; S-(Hydroxymethyl)glutathione; (R)-(Homo)2-citrate; 2-Oxopimelate; 2-Oxosuberate; 7-Oxoheptanoic acid; 7-Mercaptoheptanoic acid; 7-Mercaptoheptanoylthreonine; (-)-threo-Iso(homo)2-citrate; (R)-(Homo)3-citrate; (-)-threo-Iso(homo)3-citrate; 5-Methyl-H4SPT; Tetrahydrosarcinapterin; Coenzyme F420-3; Coenzyme F420-1; Coenzyme F420-0; 7,8-Didemethyl-8-hydroxy-5-deazariboflavin; (2S)-Lactyl-2-diphospho-5'-guanosine; (2S)-2-Phospholactate; cis-(Homo)2-aconitate; cis-(Homo)3-aconitate; gamma-Glutamyltyramine; (5-Formylfuran-3-yl)methyl phosphate; [5-(Aminomethyl)furan-3-yl]methyl phosphate; [5-(Aminomethyl)furan-3-yl]methyl diphosphate; (4-{4-[2-(gamma-L-Glutamylamino)ethyl]phenoxymethyl}furan-2-yl)methanamine; 5-Amino-5-(4-hydroxybenzyl)-6-(D-ribitylimino)-5,6-dihydrouracil; Dehydro coenzyme F420-0; Enolpyruvoyl-2-diphospho-5'-guanosine

Name of this pathway: Methane metabolism - Desulfobacca acetoxidans
KEGG pathway dao00680
Class: Metabolism > Energy metabolism

Methane is metabolized principally by methanotrophs and methanogens in the global carbon cycle. Methanotrophs consume methane as the only source of carbon, while methanogens produce methane as a metabolic byproduct. Methylotrophs, which are microorganisms that can obtain energy for growth by oxidizing one-carbon compounds, such as methanol and methane, are situated between methanotrophs and methanogens. Methanogens can obtain energy for growth by converting a limited number of substrates to methane under anaerobic conditions. Three types of methanogenic pathways are known: CO2 to methane, methanol to methane, and acetate to methane. Methanogens use 2-mercaptoethanesulfonate (CoM; coenzyme M) as the terminal methyl carrier in methanogenesis and have four enzymes for CoM biosynthesis. Coenzyme B-Coenzyme M heterodisulfide reductase (Hdr), requiring for the final reaction steps of methanogenic pathway, is divided into two types: cytoplasmic HdrABC in most methanogens and membrane-bound HdrED in Methanosarcina species. In methanotrophs and methyltrophs methane is oxidized to form formaldehyde, which is at the diverging point for further oxidation to CO2 for energy source and assimilation for biosynthesis. There are three pathways that convert formaldehyde to C2 or C3 compounds: serine pathway, ribulose monophosphate pathway, and xylulose monophosphate pathway. The first two pathways are found in prokaryotes and the third is found in yeast. As a special case of methylotrophs, various amines can be used as carbon sources in trimethylamine metabolism.

Related pathways:
Glycolysis / Gluconeogenesis; Pentose phosphate pathway; Glycine, serine and threonine metabolism; Lysine biosynthesis; Glyoxylate and dicarboxylate metabolism; Other carbon fixation pathways; Riboflavin metabolism; Folate biosynthesis; Nitrogen metabolism; Sulfur metabolism
